Organism: Ancylobacter pratisalsi. Proteins placed by automatic annotation (unreviewed entries).

Sub-pathway: isopentenyl diphosphate from 1-deoxy-D-xylulose 5-phosphate
Step 3 of 6: 4-(cytidine 5'-diphospho)-2-C-methyl-D-erythritol kinase (EC 2.7.1.148). Genes: ispE (G3A50_09585, A0A6P1YNZ3)
  4-CDP-2-C-methyl-D-erythritol + ATP = 4-CDP-2-C-methyl-D-erythritol 2-phosphate + ADP + H(+) [RHEA:18437]
Step 4 of 6: 2-C-methyl-D-erythritol 2,4-cyclodiphosphate synthase (EC 4.6.1.12); 2-C-methyl-D-erythritol 4-phosphate cytidylyltransferase (EC 2.7.7.60). Genes: ispDF (G3A50_19890, A0A6P1YQJ6)
  4-CDP-2-C-methyl-D-erythritol 2-phosphate = 2-C-methyl-D-erythritol 2,4-cyclic diphosphate + CMP [RHEA:23864]
  2-C-methyl-D-erythritol 4-phosphate + CTP + H(+) = 4-CDP-2-C-methyl-D-erythritol + diphosphate [RHEA:13429]
Step 5 of 6: (E)-4-hydroxy-3-methylbut-2-enyl-diphosphate synthase (flavodoxin) (EC 1.17.7.3). Genes: ispG (G3A50_05805, A0A6P1YKP1)
  (2E)-4-hydroxy-3-methylbut-2-enyl diphosphate + oxidized [flavodoxin] + H2O + 2 H(+) = 2-C-methyl-D-erythritol 2,4-cyclic diphosphate + reduced [flavodoxin] [RHEA:43604]
Step 6 of 6: 4-hydroxy-3-methylbut-2-enyl diphosphate reductase (EC 1.17.7.4). Genes: ispH (G3A50_06555, A0A6P1YL28)
  isopentenyl diphosphate + 2 oxidized [2Fe-2S]-[ferredoxin] + H2O = (2E)-4-hydroxy-3-methylbut-2-enyl diphosphate + 2 reduced [2Fe-2S]-[ferredoxin] + 2 H(+) [RHEA:24488]
  dimethylallyl diphosphate + 2 oxidized [2Fe-2S]-[ferredoxin] + H2O = (2E)-4-hydroxy-3-methylbut-2-enyl diphosphate + 2 reduced [2Fe-2S]-[ferredoxin] + 2 H(+) [RHEA:24825]

Pathway: isopentenyl diphosphate biosynthesis via DXP pathway (isoprenoid biosynthesis) in Ancylobacter pratisalsi.
